RNA biosynthesis > RNA polymerase II-dependent transcription > RNA polymerase-II phosphorylation/dephosphorylation > CTDK-I protein kinase complex > catalytic component CDKC-1/CTK1
Brassica rapa, MapMan bin assignment (PLAZA 5.0)

Identifier: 15.3.2.1.1
Parent bin: RNA biosynthesis > RNA polymerase II-dependent transcription > RNA polymerase-II phosphorylation/dephosphorylation > CTDK-I protein kinase complex

Genes assigned to this bin (4):
- BraA01t03263Z
- BraA02t09286Z
- BraA06t26110Z
- BraA10t44781Z
